Entner-Doudoroff pathway in Proteus myxofaciens ATCC 19692

Class: Carbohydrate metabolism. Proteins placed by automatic annotation (unreviewed entries).

Member: phosphogluconate dehydratase (EC 4.2.1.12). Genes: edd (M983_1371, A0A198G5R5)
  6-phospho-D-gluconate = 2-dehydro-3-deoxy-6-phospho-D-gluconate + H2O [RHEA:17277]
